Chlorella Ohadii GEM (fayazsoleymani/c_ohadii_GEM): Porphyrin metabolism
Organism: Chlorella ohadii
6 reactions and 9 genes.

- NAD+ + 71-hydroxychlorophyllide a => chlorophyllide b + H+ + NADH in the chloroplast. 7(1)-hydroxychlorophyllide-a:NAD+ oxidoreductase, encoded by KAI7837532.1 or KAI7837531.1 or KAI7835635.1 or KAI7844522.1 or KAI7843091.1 or KAI7836103.1.
- Bacteriochlorophyllide b + geranylgeranyl diphosphate => Geranylgeranyl bacteriochlorophyllide b + diphosphate in the chloroplast. geranylgeranyl-diphosphate:bacteriochlorophyllide-b geranylgeranytransferase, encoded by KAI7843203.1.
- Geranylgeranyl bacteriochlorophyllide b + 3 H+ + 3 NADPH => Bacteriochlorophyll b + 3 NADP+ in the chloroplast. bacteriochlorophyll-b:NADP+ oxidoreductase (geranylgeranyl-reducing), encoded by KAI7845337.1.
- 6 H+ + 3 oxygen + protoheme + 6 Reduced ferredoxin => 3 H2O + carbon monoxide + (Z,Z)-biliverdin-IX alpha + Fe2+ + 6 Oxidized ferredoxin in the chloroplast. protoheme,reduced ferredoxin:oxygen oxidoreductase (alpha-methene-oxidizing, hydroxylating), encoded by KAI7836606.1. Closed in the default model.
- 71-hydroxychlorophyll a + NADP+ => chlorophyll b + H+ + NADPH in the chloroplast. 7(1)-hydroxychlorophyll-a:NADP+ oxidoreductase, encoded by KAI7837532.1 or KAI7837531.1 or KAI7835635.1 or KAI7844522.1 or KAI7843091.1 or KAI7836103.1.
- chlorophyll b + H+ + NADH => 71-hydroxychlorophyll a + NAD+ in the chloroplast. 7(1)-hydroxychlorophyll-a:NAD+ oxidoreductase, encoded by KAI7837532.1 or KAI7837531.1 or KAI7835635.1 or KAI7844522.1 or KAI7843091.1 or KAI7836103.1.

Genes: KAI7837532.1, KAI7837531.1, KAI7835635.1, KAI7844522.1, KAI7843091.1, KAI7836103.1, KAI7843203.1, KAI7845337.1, KAI7836606.1